A KEGG organism pathway
Organism: Photorhabdus laumondii subsp. laumondii TTO1 (Prokaryotes > Bacteria > Enterobacteria > Photorhabdus)
Genes are placed on KEGG's reference pathway by orthology. The organism may not use every step.

Reaction sequence 1
Step 1: Phosphoenolpyruvate + D-Erythrose 4-phosphate => 2-Dehydro-3-deoxy-D-arabino-heptonate 7-phosphate. Phosphoenolpyruvate + D-Erythrose 4-phosphate + H2O <=> 2-Dehydro-3-deoxy-D-arabino-heptonate 7-phosphate + Orthophosphate (R01826, EC 2.5.1.54). Catalysed by 3-deoxy-7-phosphoheptulonate synthase: aroG (plu1470), aroH (plu2630), aroF (plu1262).
Step 2: 2-Dehydro-3-deoxy-D-arabino-heptonate 7-phosphate => 3-Dehydroquinate. 2-Dehydro-3-deoxy-D-arabino-heptonate 7-phosphate <=> 3-Dehydroquinate + Orthophosphate (R03083, EC 4.2.3.4). Catalysed by 3-dehydroquinate synthase: aroB (plu0089).
Step 3: 3-Dehydroquinate <=> 3-Dehydroshikimate. 3-Dehydroquinate <=> 3-Dehydroshikimate + H2O (R03084, EC 4.2.1.10). Catalysed by 3-dehydroquinate dehydratase II: aroQ (plu4073).
Step 4: 3-Dehydroshikimate <=> Shikimate. Shikimate + NADP+ <=> 3-Dehydroshikimate + NADPH + H+ (R02413, EC 1.1.1.25). Catalysed by shikimate dehydrogenase: aroE (plu4691).
Step 5: Shikimate => Shikimate 3-phosphate. ATP + Shikimate <=> ADP + Shikimate 3-phosphate (R02412, EC 2.7.1.71). Catalysed by shikimate kinase: aroL (plu1245), aroK (plu0090).
Step 6: Shikimate 3-phosphate <=> 5-O-(1-Carboxyvinyl)-3-phosphoshikimate. Phosphoenolpyruvate + Shikimate 3-phosphate <=> Orthophosphate + 5-O-(1-Carboxyvinyl)-3-phosphoshikimate (R03460, EC 2.5.1.19). Catalysed by 3-phosphoshikimate 1-carboxyvinyltransferase: aroA (plu1620), unnamed protein product (plu2769), unnamed protein product (plu2768).
Step 7: 5-O-(1-Carboxyvinyl)-3-phosphoshikimate => Chorismate. 5-O-(1-Carboxyvinyl)-3-phosphoshikimate <=> Chorismate + Orthophosphate (R01714, EC 4.2.3.5). Catalysed by chorismate synthase: aroC (plu3189).

Reaction sequence 2
Step 1: Chorismate => Anthranilate. Chorismate + Ammonia <=> Anthranilate + Pyruvate + H2O (R00985, EC 4.1.3.27). Catalysed by anthranilate synthase component I: trpE (plu2462); anthranilate synthase component II: trpG (plu2463). Alternatively: Chorismate + L-Glutamine <=> Anthranilate + Pyruvate + L-Glutamate (R00986, EC 4.1.3.27). Catalysed by anthranilate synthase component I: trpE; anthranilate synthase component II: trpG.
Step 2: Anthranilate <=> N-(5-Phospho-D-ribosyl)anthranilate. N-(5-Phospho-D-ribosyl)anthranilate + Diphosphate <=> Anthranilate + 5-Phospho-alpha-D-ribose 1-diphosphate (R01073, EC 2.4.2.18). Catalysed by anthranilate phosphoribosyltransferase: trpD (plu2464).
Step 3: N-(5-Phospho-D-ribosyl)anthranilate <=> 1-(2-Carboxyphenylamino)-1-deoxy-D-ribulose 5-phosphate (R03509, EC 5.3.1.24). Catalysed by indole-3-glycerol phosphate synthase / phosphoribosylanthranilate isomerase: trpC (plu2465); phosphoribosyl isomerase A: unnamed protein product (plu0797).
Step 4: 1-(2-Carboxyphenylamino)-1-deoxy-D-ribulose 5-phosphate <=> Indoleglycerol phosphate. 1-(2-Carboxyphenylamino)-1-deoxy-D-ribulose 5-phosphate <=> Indoleglycerol phosphate + CO2 + H2O (R03508, EC 4.1.1.48). Catalysed by indole-3-glycerol phosphate synthase / phosphoribosylanthranilate isomerase: trpC.
Step 5: Indoleglycerol phosphate <=> L-Tryptophan. L-Serine + Indoleglycerol phosphate <=> L-Tryptophan + D-Glyceraldehyde 3-phosphate + H2O (R02722, EC 4.2.1.20). Catalysed by tryptophan synthase alpha chain: trpA (plu2467); tryptophan synthase beta chain: trpB (plu2466).

Reaction sequence 3
Step 1: Chorismate <=> Prephenate (R01715, EC 5.4.99.5). Catalysed by chorismate mutase: unnamed protein product (plu0570); chorismate mutase / prephenate dehydratase: pheA (plu1265); chorismate mutase / prephenate dehydrogenase: tyrA (plu1263).
Step 2: Prephenate => Phenylpyruvate. Prephenate <=> Phenylpyruvate + H2O + CO2 (R01373, EC 4.2.1.51). Catalysed by chorismate mutase / prephenate dehydratase: pheA.
Step 3: Phenylpyruvate <=> L-Phenylalanine. L-Phenylalanine + 2-Oxoglutarate <=> Phenylpyruvate + L-Glutamate (R00694, EC 2.6.1.1, 2.6.1.57, 2.6.1.9). Catalysed by aspartate aminotransferase: aspC (plu1750); histidinol-phosphate aminotransferase: unnamed protein product (plu1443); aromatic-amino-acid transaminase: tyrB (plu4357).

Reaction sequence 4
Step 1: Chorismate <=> Prephenate. Reaction R01715 (unnamed protein product, pheA, tyrA), as in step 1 of reaction sequence 3.
Step 2: Prephenate <=> 3-(4-Hydroxyphenyl)pyruvate. Prephenate + NAD+ <=> 3-(4-Hydroxyphenyl)pyruvate + CO2 + NADH + H+ (R01728, EC 1.3.1.12). Catalysed by chorismate mutase / prephenate dehydrogenase: tyrA.
Step 3: 3-(4-Hydroxyphenyl)pyruvate <=> L-Tyrosine. L-Tyrosine + 2-Oxoglutarate <=> 3-(4-Hydroxyphenyl)pyruvate + L-Glutamate (R00734, EC 2.6.1.1, 2.6.1.57, 2.6.1.9). Catalysed by aspartate aminotransferase: aspC; histidinol-phosphate aminotransferase: unnamed protein product; aromatic-amino-acid transaminase: tyrB.

Further reactions
Prephenate => L-Arogenate. Oxaloacetate + L-Arogenate <=> L-Aspartate + Prephenate (R01731, EC 2.6.1.57). Catalysed by aromatic-amino-acid transaminase: tyrB.
L-Arogenate => L-Phenylalanine. L-Arogenate <=> L-Phenylalanine + H2O + CO2 (R00691, EC 4.2.1.51). Catalysed by chorismate mutase / prephenate dehydratase: pheA.
Indoleglycerol phosphate <=> Indole. Indoleglycerol phosphate <=> Indole + D-Glyceraldehyde 3-phosphate (R02340, EC 4.2.1.20). Catalysed by tryptophan synthase alpha chain: trpA; tryptophan synthase beta chain: trpB.
Indole => L-Tryptophan. L-Serine + Indole <=> L-Tryptophan + H2O (R00674, EC 4.2.1.20). Catalysed by tryptophan synthase alpha chain: trpA; tryptophan synthase beta chain: trpB.

Name of this pathway: Phenylalanine, tyrosine and tryptophan biosynthesis - Photorhabdus laumondii subsp. laumondii TTO1
KEGG pathway plu00400
Class: Metabolism > Amino acid metabolism

Modules complete in this genome
Shikimate pathway, phosphoenolpyruvate + erythrose-4P => chorismate (M00022)
Tryptophan biosynthesis, chorismate => tryptophan (M00023)
Phenylalanine biosynthesis, chorismate => phenylpyruvate => phenylalanine (M00024)
Tyrosine biosynthesis, chorismate => HPP => tyrosine (M00025)
